RNA biosynthesis > RNA polymerase II-dependent transcription > transcription elongation > PAF1C transcription initiation and elongation complex > component VIP5/RTF1
Gossypium hirsutum, MapMan bin assignment (PLAZA 5.0)

Identifier: 15.3.5.1.3
Parent bin: RNA biosynthesis > RNA polymerase II-dependent transcription > transcription elongation > PAF1C transcription initiation and elongation complex

Genes assigned to this bin (2):
- Gohir.A10G023800
- Gohir.D10G024500
